# Solute transport > primary active transport > V-type ATPase complex > peripheral V1 subcomplex > subunit H

Organism: Eucalyptus grandis
Source: MapMan bin assignment (PLAZA 5.0)

Genes assigned to this bin (1):
- LOC104414045 (V-type proton ATPase subunit H)

Identifier: 24.1.1.2.8
Parent bin: Solute transport > primary active transport > V-type ATPase complex > peripheral V1 subcomplex
